MapMan bin: Cell cycle organisation > cell cycle control > regulation > key regulator (RBR)
Species: Saccharum spontaneum
Database: MapMan bin assignment (PLAZA 5.0)
Identifier: 13.1.2.2
Parent bin: Cell cycle organisation > cell cycle control > regulation

Genes assigned to this bin (7):
Sspon.06G0014860-2B, Sspon.06G0003160-2D, Sspon.06G0003160-1A, Sspon.06G0020140-1B, Sspon.06G0014860-1A, Sspon.06G0020140-2C, Sspon.06G0033040-1D
